L-glutamate biosynthesis via GLT pathway in Mucor circinelloides 1006PhL

Class: Amino-acid biosynthesis. Proteins placed by automatic annotation (unreviewed entries).

Sub-pathway: L-glutamate from 2-oxoglutarate and L-glutamine (NAD(+) route)
Step 1 of 1: glutamate synthase (NADH) (EC 1.4.1.14). Genes: HMPREF1544_11540 (S2IVK1), HMPREF1544_06021 (S2JAK9)
  2 L-glutamate + NAD(+) = L-glutamine + 2-oxoglutarate + NADH + H(+) [RHEA:13753]
